A KEGG organism pathway
Organism: Archaeoglobus profundus (Prokaryotes > Archaea > Methanobacteriota > Archaeoglobus)
The steps and any description are KEGG's general ones. This genome's genes are matched to them by orthology.

[Reactions]
* Pyruvate <=> Acetyl-CoA. 2 Reduced ferredoxin + Acetyl-CoA + CO2 + 2 H+ <=> 2 Oxidized ferredoxin + Pyruvate + CoA (R01196, EC 1.2.7.1). Catalysed by pyruvate ferredoxin oxidoreductase alpha subunit: Arcpr_1059, Arcpr_0763; pyruvate ferredoxin oxidoreductase beta subunit: Arcpr_0764, Arcpr_1060; pyruvate ferredoxin oxidoreductase delta subunit: Arcpr_0762, Arcpr_1058; pyruvate ferredoxin oxidoreductase gamma subunit: Arcpr_1057, Arcpr_0761.
* Oxaloacetate <=> (S)-Malate. (S)-Malate + NAD+ <=> Oxaloacetate + NADH + H+ (R00342, EC 1.1.1.37). Catalysed by malate dehydrogenase: Arcpr_0622.
* Pyruvate <=> Phosphoenolpyruvate. ATP + Pyruvate + H2O <=> AMP + Phosphoenolpyruvate + Orthophosphate (R00199, EC 2.7.9.2). Catalysed by pyruvate, water dikinase: Arcpr_1456.
* Acetate <=> Acetyl-CoA. ATP + Acetate + CoA <=> ADP + Acetyl-CoA + Orthophosphate (R00229, EC 6.2.1.13). Catalysed by acetate---CoA ligase (ADP-forming): Arcpr_0286.
* Acetate <=> Acetyl adenylate. ATP + Acetate <=> Diphosphate + Acetyl adenylate (R00316, EC 6.2.1.1). Catalysed by acetyl-CoA synthetase: Arcpr_0704, Arcpr_0252.
* Acetyl adenylate <=> Acetyl-CoA. Acetyl adenylate + CoA <=> AMP + Acetyl-CoA (R00236, EC 6.2.1.1). Catalysed by acetyl-CoA synthetase: Arcpr_0704, Arcpr_0252.
* Acetyl-CoA => Acetoacetyl-CoA. 2 Acetyl-CoA <=> CoA + Acetoacetyl-CoA (R00238, EC 2.3.1.9). Catalysed by acetyl-CoA C-acetyltransferase: Arcpr_0145, Arcpr_1086.
* (S)-Malate <=> Pyruvate. (S)-Malate + NAD+ <=> Pyruvate + CO2 + NADH + H+ (R00214, EC 1.1.1.38). Catalysed by malate dehydrogenase (oxaloacetate-decarboxylating): Arcpr_1849.
* Pyruvate => Oxaloacetate. ATP + Pyruvate + HCO3- <=> ADP + Orthophosphate + Oxaloacetate (R00344, EC 6.4.1.1). Catalysed by pyruvate carboxylase subunit A: Arcpr_0037; pyruvate carboxylase subunit B: Arcpr_0005.
* Acetyl-CoA => alpha-Isopropylmalate. alpha-Isopropylmalate + CoA <=> Acetyl-CoA + 3-Methyl-2-oxobutanoic acid + H2O (R01213, EC 2.3.3.13). Catalysed by 2-isopropylmalate synthase: Arcpr_0743.
* (S)-Malate <=> Fumarate. (S)-Malate <=> Fumarate + H2O (R01082, EC 4.2.1.2). Catalysed by fumarate hydratase subunit alpha: Arcpr_0531; fumarate hydratase subunit beta: Arcpr_0532.
* (R)-S-Lactoylglutathione => (R)-Lactate. (R)-S-Lactoylglutathione + H2O <=> Glutathione + (R)-Lactate (R01736, EC 3.1.2.6). Catalysed by hydroxyacylglutathione hydrolase: Arcpr_0180.

[Compounds on the reference map, across all species]
Pyruvate; Acetyl-CoA; Acetate; Oxaloacetate; Succinate; Formate; Thiamin diphosphate; Phosphoenolpyruvate; Malonyl-CoA; Acetaldehyde; Fumarate; (S)-Malate; (S)-Lactate; Acetyl phosphate; (R)-Lactate; Acetoacetyl-CoA; (S)-Lactaldehyde; Ethanol; Methylglyoxal; (R)-Lactaldehyde; (R)-2-Hydroxybutane-1,2,4-tricarboxylate; (R)-2-Ethylmalate; alpha-Isopropylmalate; Acetylenedicarboxylate; (R)-S-Lactoylglutathione; 2-Hydroxyethylenedicarboxylate; 2-(alpha-Hydroxyethyl)thiamine diphosphate; Acetyl adenylate; 2-Propylmalate; Enzyme N6-(lipoyl)lysine; Enzyme N6-(dihydrolipoyl)lysine; [Dihydrolipoyllysine-residue acetyltransferase] S-acetyldihydrolipoyllysine

Name of this pathway: Pyruvate metabolism - Archaeoglobus profundus
KEGG pathway apo00620
Class: Metabolism > Carbohydrate metabolism

[Modules complete in this genome]
* Pyruvate oxidation, pyruvate => acetyl-CoA (M00307)

[Related pathways]
* Glycolysis / Gluconeogenesis; Citrate cycle (TCA cycle); Alanine, aspartate and glutamate metabolism; Glycine, serine and threonine metabolism; Valine, leucine and isoleucine biosynthesis; Lysine biosynthesis; Glyoxylate and dicarboxylate metabolism; Propanoate metabolism; Butanoate metabolism; Nicotinate and nicotinamide metabolism
